Polypeptide chain elongation in Aureobasidium namibiae CBS 147.97

Class: Protein biosynthesis. Proteins placed by automatic annotation (unreviewed entries).

Member. Genes: M436DRAFT_51609 (A0A074WPB2)
  ATP + H2O = ADP + phosphate + H(+) [RHEA:13065]
Other members. Genes: MEF1 (M436DRAFT_40391, A0A074XMY2)
